Clostridium perfringens MFDS1012647
===================================

Carbohydrate-active enzymes of this genome, by CAZy family (locus or protein name [GenBank protein]).
Taxonomy ID: 1502
Lineage: cellular organisms; Bacteria; Bacillati; Bacillota; Clostridia; Eubacteriales; Clostridiaceae; Clostridium
Glycoside Hydrolases (GH) in 43 proteins; GlycosylTransferases (GT) in 27 proteins; Carbohydrate Esterases (CE) in 8 proteins; Carbohydrate-Binding Modules (CBM) in 12 proteins

GH1 (1): OEG88_11910 [UYC92688.1]
GH2 (2): OEG88_03605 [UYC93672.1]; OEG88_03865 [UYC93720.1]
GH13 (2): OEG88_02005 [UYC93373.1]; OEG88_04845 [UYC93907.1]
GH20 (2): OEG88_04915 [UYC93919.1]; OEG88_05370 [UYC94005.1]
GH23 (1): OEG88_10220 [UYC92392.1]
GH24 (1): OEG88_14130 [UYC94379.1]
GH25 (2): OEG88_04245 [UYC93793.1]; OEG88_06945 [UYC91762.1]
GH29 (2): OEG88_03110 [UYC93577.1]; OEG88_09630 [UYC92280.1]
GH31 (1): OEG88_12105 [UYC92718.1]
GH32 (1): OEG88_07950 [UYC91955.1]
GH33 (1): OEG88_04395 (NanH) [UYC93822.1]
GH36 (1): OEG88_02310 [UYC93430.1]
GH38 (3): OEG88_03975 [UYC93741.1]; OEG88_10670 [UYC92479.1]; OEG88_07405 [UYC91852.1]
GH42 (1): OEG88_00860 [UYC94265.1]
GH63 (1): OEG88_01820 (fragment) [UYC93337.1]
GH73 (2): OEG88_02865 [UYC93533.1]; OEG88_06590 [UYC94237.1]
GH77 (1): OEG88_12100 (MalQ) [UYC92717.1]
GH84 (1): OEG88_06610 (fragment) [UYC94239.1]
GH84+CBM32+CBM32 (1): OEG88_00960 (NagH) [UYC93188.1]
GH112 (1): OEG88_02565 (GnpA) [UYC93478.1]
GH123 (2): OEG88_06755 (fragment) [UYC91726.1]; OEG88_06750 (fragment) [UYC91725.1]
GH125 (1): OEG88_02035 [UYC93379.1]
GH126 (1): OEG88_10215 [UYC92391.1]
GH133 (1): OEG88_12090 [UYC92715.1]
GH190 (1): OEG88_13300 [UYC92936.1]
GHnc (3): OEG88_00210 [UYC93061.1]; OEG88_13870 [UYC94341.1]; OEG88_07555 [UYC91880.1]
GT2 (7): OEG88_10635 [UYC92472.1]; OEG88_02820 [UYC93524.1]; OEG88_02230 [UYC93416.1]; OEG88_02850 [UYC93530.1]; OEG88_02750 [UYC93510.1]; OEG88_02215 [UYC93414.1]; OEG88_03375 [UYC93627.1]
GT4 (3): OEG88_02190 [UYC93409.1]; OEG88_11390 [UYC92611.1]; OEG88_11410 [UYC92615.1]
GT5 (1): OEG88_00460 (GlgA) [UYC94262.1]
GT26 (1): OEG88_09610 [UYC92276.1]
GT28 (3): OEG88_11325 [UYC92598.1]; OEG88_03350 (fragment) [UYC93622.1]; OEG88_10595 [UYC92464.1]
GT35 (2): OEG88_00465 [UYC93100.1]; OEG88_12095 [UYC92716.1]
GT51 (1): OEG88_10070 [UYC92363.1]
GT113 (1): OEG88_02245 [UYC93419.1]
GT119 (3): OEG88_01720 [UYC93319.1]; OEG88_09550 (SpovE) [UYC92265.1]; OEG88_10940 (RodA) [UYC92532.1]
GTnc (5): OEG88_01370 [UYC93256.1]; OEG88_01360 [UYC93254.1]; OEG88_01355 [UYC93253.1]; OEG88_02225 [UYC93415.1]; OEG88_09605 [UYC92275.1]
CE4 (7): OEG88_03840 [UYC93716.1]; OEG88_08310 [UYC92025.1]; OEG88_09805 (PdaB) [UYC92311.1]; OEG88_09595 (PdaA) [UYC92273.1]; OEG88_07675 [UYC91904.1]; OEG88_07830 [UYC91932.1]; OEG88_08000 [UYC91965.1]
CE9 (1): OEG88_11145 (NagA) [UYC92569.1]
CBM32 (1): OEG88_03885 [UYC93724.1]
CBM32+CBM51+CBM51 (1): OEG88_06790 [UYC91733.1]
CBM34+GH13 (2): OEG88_00470 [UYC93101.1]; OEG88_03740 [UYC93698.1]
CBM48+GH13 (4): OEG88_00455 (GlgB) [UYC93099.1]; OEG88_08200 (PulA) [UYC92004.1]; OEG88_08205 (GlgB) [UYC92005.1]; OEG88_08005 (PulA) [UYC91966.1]
CBM50 (1): OEG88_11370 [UYC92607.1]
CBM51 (1): OEG88_09625 (fragment) [UYC92279.1]